GDP-alpha-D-mannose biosynthesis in Formicarius rufipectus

Class: Nucleotide-sugar biosynthesis. Proteins placed by automatic annotation (unreviewed entries).

Sub-pathway: alpha-D-mannose 1-phosphate from D-fructose 6-phosphate
Step 1 of 2: mannose-6-phosphate isomerase (EC 5.3.1.8). Genes: Mpi (FORRUF_R07483, A0A7L0NYM2)
  D-mannose 6-phosphate = D-fructose 6-phosphate [RHEA:12356]
Step 2 of 2: phosphomannomutase (EC 5.4.2.8). Genes: Pmm2 (FORRUF_R06379, A0A7L0N9X1), Pmm1 (FORRUF_R13427, A0A7L0NNZ5)
  alpha-D-mannose 1-phosphate = D-mannose 6-phosphate [RHEA:11140]

Not placed at a step:
Other members. Genes: Gmppb (FORRUF_R04487, A0A7L0N766)
